Upstream protein: Nim1k
Organism: Mus musculus (translated from human by orthology)
Modification: phosphorylation
Evidence: text mining, prediction, high-throughput screens or automatic expansion of pathway diagrams; not curated as such by hand; the effect may be indirect
Protein name: Serine/threonine-protein kinase NIM1

Proteins and sites reported downstream:
1. Crk: Ser125 [PhosphoNetworks]